Photosynthesis > photophosphorylation > photosystem II > photosynthetic acclimation > regulatory phosphorylation > protein kinase (STN7)
Vaccinium macrocarpon, MapMan bin assignment (PLAZA 5.0)

Identifier: 1.1.1.5.1.1
Parent bin: Photosynthesis > photophosphorylation > photosystem II > photosynthetic acclimation > regulatory phosphorylation

Genes assigned to this bin (1):
- vmacro10530
